Protoporphyrin-IX biosynthesis in Caulobacter vibrioides NA1000

Class: Porphyrin-containing compound metabolism. Proteins placed by automatic annotation (unreviewed entries).

Sub-pathway: 5-aminolevulinate from glycine
Step 1 of 1: 5-aminolevulinate synthase (EC 2.3.1.37). Genes: CCNA_01417 (A0A0H3C6H4)
  succinyl-CoA + glycine + H(+) = 5-aminolevulinate + CO2 + CoA [RHEA:12921]

Sub-pathway: coproporphyrinogen-III from 5-aminolevulinate
Step 1 of 4: porphobilinogen synthase (EC 4.2.1.24). Genes: CCNA_01409 (A0A0H3C809)
  2 5-aminolevulinate = porphobilinogen + 2 H2O + H(+) [RHEA:24064]

Sub-pathway: protoporphyrinogen-IX from coproporphyrinogen-III (AdoMet route)
Step 1 of 1: coproporphyrinogen dehydrogenase (EC 1.3.98.3). Genes: hemN (CCNA_01477, A0A0H3C9G8)
  coproporphyrinogen III + 2 S-adenosyl-L-methionine = protoporphyrinogen IX + 2 5'-deoxyadenosine + 2 L-methionine + 2 CO2 [RHEA:15425]

Sub-pathway: protoporphyrin-IX from protoporphyrinogen-IX
Step 1 of 1. Genes: CCNA_03877 (A0A0H3CCQ1)
  protoporphyrinogen IX + 3 A = protoporphyrin IX + 3 AH2 [RHEA:62000]
